MapMan bin: Secondary metabolism > terpenoids > carotenoid biosynthesis > carotenes > phytoene synthase (PSY)
Species: Zea mays
Database: MapMan bin assignment (MapMan store resource 537)
Identifier: 9.1.6.1.1
Parent bin: Secondary metabolism > terpenoids > carotenoid biosynthesis > carotenes

Genes assigned to this bin (3):
- LOC100136882 (yellow endosperm 1)
- LOC109940986 (phytoene synthase 3, chloroplastic-like)
- LOC542686 (phytoene synthase 2)
